L-serine biosynthesis in Chlorella variabilis

Class: Amino-acid biosynthesis. Proteins placed by automatic annotation (unreviewed entries).

Sub-pathway: L-serine from 3-phospho-D-glycerate
Step 1 of 3: phosphoglycerate dehydrogenase (EC 1.1.1.95). Genes: CHLNCDRAFT_56437 (E1Z1Z1)
  (2R)-3-phosphoglycerate + NAD(+) = 3-phosphooxypyruvate + NADH + H(+) [RHEA:12641]
Step 2 of 3: phosphoserine transaminase (EC 2.6.1.52). Genes: CHLNCDRAFT_142929 (E1Z934)
  O-phospho-L-serine + 2-oxoglutarate = 3-phosphooxypyruvate + L-glutamate [RHEA:14329]
  4-(phosphooxy)-L-threonine + 2-oxoglutarate = (R)-3-hydroxy-2-oxo-4-phosphooxybutanoate + L-glutamate [RHEA:16573]

Not placed at a step:
Other members. Genes: CHLNCDRAFT_51173 (E1Z9Y2)
